# Solute transport > carrier-mediated transport > APC superfamily > NCS-2 family > solute transporter (NAT)

Organism: Daucus carota
Source: MapMan bin assignment (PLAZA 5.0)

Genes assigned to this bin (16):
- DCAR_019473
- DCAR_021579
- DCAR_014181
- DCAR_010395
- DCAR_007869
- DCAR_020940
- DCAR_001423
- DCAR_024528
- DCAR_021561
- DCAR_001742
- DCAR_009876
- DCAR_003881
- DCAR_016499
- DCAR_003993
- DCAR_031300
- DCAR_026119

Identifier: 24.2.3.3.2
Parent bin: Solute transport > carrier-mediated transport > APC superfamily > NCS-2 family
